A KEGG organism pathway
Organism: Bacillus stercoris (Prokaryotes > Bacteria > Bacilli > Bacillus)
Projected from a reference pathway through KEGG orthologs, so not all of it need apply to this organism.

Interactions and regulation (reference wiring, genes placed by orthology)
- ptsP activates ptsH by phosphorylation.
- ptsH activates QI003_11035 [crr]/QI003_14465 [crr], nagE, ptsG, scrA/sacX/murP, bglP, the complex of treP + QI003_11035 [crr]/QI003_14465 [crr], the complex of celB/licC + licB/gmuB + licA/gmuA, mtlF/mtlA, the complex of levG + levF + levE + levD and manP by phosphorylation.
- QI003_11035 [crr]/QI003_14465 [crr] is linked to D-Glucose 6-phosphate (relation type not given).
- ptsG is linked to D-Glucose 6-phosphate (relation type not given).
- nagE is linked to N-Acetyl-D-glucosamine 6-phosphate (relation type not given).
- QI003_11035 [crr]/QI003_14465 [crr] is linked to Maltose 6'-phosphate/D-Glucose 6-phosphate (relation type not given).
- The complex of levG + levF + levE + levD is linked to D-Fructose 1-phosphate (relation type not given).
- bglP is linked to Arbutin 6-phosphate/Salicin 6-phosphate (relation type not given).
- scrA/sacX/murP is linked to Sucrose 6-phosphate (relation type not given).
- ptsG is linked to D-Glucosamine 6-phosphate (relation type not given).
- QI003_11035 [crr]/QI003_14465 [crr] is linked to Arbutin 6-phosphate/Salicin 6-phosphate/6-Phospho-beta-D-glucosyl-(1,4)-D-glucose (relation type not given).
- QI003_11035 [crr]/QI003_14465 [crr] is linked to N-Acetylmuramic acid 6-phosphate (relation type not given).
- The complex of treP + QI003_11035 [crr]/QI003_14465 [crr] is linked to alpha,alpha'-Trehalose 6-phosphate (relation type not given).
- manP activates D-Mannose 6-phosphate by phosphorylation.
- mtlF/mtlA is linked to D-Mannitol 1-phosphate (relation type not given).
- The complex of celB/licC + licB/gmuB + licA/gmuA is linked to N,N'-Diacetylchitobiose 6'-phosphate/6-Phospho-beta-D-glucosyl-(1,4)-D-glucose (relation type not given).
- ptsH activates fruA by phosphorylation.
- D-Glucose is linked to QI003_11035 [crr]/QI003_14465 [crr] (relation type not given).
- pfkB is linked to beta-D-Fructose 1,6-bisphosphate (relation type not given).
- N-Acetyl-D-glucosamine is linked to nagE (relation type not given).
- Maltose/D-Glucose is linked to QI003_11035 [crr]/QI003_14465 [crr] (relation type not given).
- D-Glucose/D-Glucoside is linked to ptsG (relation type not given).
- D-Fructose is linked to the complex of levG + levF + levE + levD (relation type not given).
- D-Glucosamine is linked to ptsG (relation type not given).
- Sucrose is linked to scrA/sacX/murP (relation type not given).
- Arbutin/Salicin is linked to bglP (relation type not given).
- Arbutin/Salicin/Cellobiose is linked to QI003_11035 [crr]/QI003_14465 [crr] (relation type not given).
- alpha,alpha-Trehalose is linked to the complex of treP + QI003_11035 [crr]/QI003_14465 [crr] (relation type not given).
- N-Acetylmuramate is linked to QI003_11035 [crr]/QI003_14465 [crr] (relation type not given).
- Mannitol is linked to mtlF/mtlA (relation type not given).
- D-Mannose activates manP by phosphorylation.
- Cellobiose/Chitobiose is linked to the complex of celB/licC + licB/gmuB + licA/gmuA (relation type not given).

Genes
- ptsP (QI003_07540): phosphoenolpyruvate--protein phosphotransferase [K08483; EC 2.7.3.9]
- ptsH (QI003_07535): phosphocarrier protein HPr [K02784]
- ptsG (QI003_07530): PTS glucose transporter subunit IIABC [K20118; EC 2.7.1.199]
- QI003_11035: PTS glucose transporter subunit IIA [K02777; EC 2.7.1.-]
- QI003_14465: PTS glucose transporter subunit IIA [K02777; EC 2.7.1.-]
- nagE (QI003_04220): N-acetylglucosamine-specific PTS transporter subunit IIBC [K02804; EC 2.7.1.193]
- ptsG (QI003_01395): glucose-specific PTS transporter subunit IIBC [K02765; EC 2.7.1.-]
- scrA (QI003_22515): PTS system sucrose transporter subunit IIBC [K02810; EC 2.7.1.211]
- sacX (QI003_22705): SacY negative regulator SacX [K02810; EC 2.7.1.211]
- murP (QI003_01085): PTS transporter subunit EIIC [K02810; EC 2.7.1.211]
- bglP (QI003_23175): PTS beta-glucoside transporter subunit IIABC [K02757; EC 2.7.1.-]
- malP (QI003_04455): PTS maltose transporter subunit IIBC [K02750; EC 2.7.1.208, 2.7.1.-]
- treP (QI003_04265): PTS system trehalose-specific EIIBC component [K02819; EC 2.7.1.201]
- manP (QI003_06475): PTS mannose transporter subunit IIABC [K25814; EC 2.7.1.191]
- mtlF (QI003_02255): PTS sugar transporter subunit IIA [K02798; EC 2.7.1.197]
- mtlA (QI003_02250): PTS mannitol transporter subunit IICB [K02800; EC 2.7.1.197]
- licA (QI003_22810): PTS lichenan transporter subunit IIA [K02759; EC 2.7.1.196, 2.7.1.205]
- gmuA (QI003_03210): PTS lactose/cellobiose transporter subunit IIA [K02759; EC 2.7.1.196, 2.7.1.205]
- licB (QI003_22820): PTS lichenan transporter subunit IIB [K02760; EC 2.7.1.196, 2.7.1.205]
- gmuB (QI003_03205): PTS sugar transporter subunit IIB [K02760; EC 2.7.1.196, 2.7.1.205]
- celB (QI003_22695): PTS cellobiose transporter subunit IIC [K02761]
- licC (QI003_22815): PTS lichenan transporter subunit IIC [K02761]
- celB (QI003_03215): PTS cellobiose transporter subunit IIC [K02761]
- levD (QI003_16690): PTS fructose transporter subunit IIA [K11194; EC 2.7.1.202]
- levE (QI003_16685): PTS fructose transporter subunit IIB [K11195; EC 2.7.1.202]
- levF (QI003_16680): PTS fructose transporter subunit IIC [K11196]
- levG (QI003_16675): PTS fructose transporter subunit IID [K02771]
- fruA (QI003_07785): fructose-specific PTS transporter subunit EIIC [K02770; EC 2.7.1.202]
- pfkB (QI003_07780): 1-phosphofructokinase [K00882; EC 2.7.1.56]

The pathway described above: Phosphotransferase system (PTS) - Bacillus stercoris
KEGG pathway bstr02060
Class: Environmental Information Processing > Membrane transport
